Organism: Marisediminitalea aggregata. Proteins placed by automatic annotation (unreviewed entries).

Sub-pathway: L-alanine and anthranilate from L-kynurenine
Step 1 of 1: kynureninase (EC 3.7.1.3). Genes: kynU (SAMN05216361_3616, A0A1M5PVR1)
  L-kynurenine + H2O = anthranilate + L-alanine + H(+) [RHEA:16813]
  3-hydroxy-L-kynurenine + H2O = 3-hydroxyanthranilate + L-alanine + H(+) [RHEA:25143]

Pathway: L-kynurenine degradation (amino-acid degradation) in Marisediminitalea aggregata.
